A KEGG organism pathway
Organism: Tripterygium wilfordii (thunder duke vine) (Eukaryotes > Plants > Eudicots > Bittersweet family)
Genes are placed on KEGG's reference pathway by orthology. The organism may not use every step.

Reactions
  Long-chain aldehyde => Alkane. Long-chain aldehyde <=> Alkane + CO (R09466, EC 4.1.99.5). Catalysed by aldehyde decarbonylase: 119982248, 119982311, 119982317, 119983062.
  Hexadecanoic acid => 16-Hydroxypalmitate. Hexadecanoic acid + [Reduced NADPH---hemoprotein reductase] + Oxygen <=> 16-Hydroxypalmitate + [Oxidized NADPH---hemoprotein reductase] + H2O (R09451, EC 1.14.14.80). Catalysed by long-chain fatty acid omega-monooxygenase: 119991439.
  16-Hydroxypalmitate <=> 16-Oxopalmitate (R09448, EC 1.1.-.-). Catalysed by fatty acid omega-hydroxy dehydrogenase: 120011770.
  (9Z)-Octadecenoic acid => 18-Hydroxyoleate. (9Z)-Octadecenoic acid + [Reduced NADPH---hemoprotein reductase] + Oxygen <=> 18-Hydroxyoleate + [Oxidized NADPH---hemoprotein reductase] + H2O (R09452, EC 1.14.14.80). Catalysed by long-chain fatty acid omega-monooxygenase: 119991439.
  18-Hydroxyoleate <=> 18-Oxooleate (R09455, EC 1.1.-.-). Catalysed by fatty acid omega-hydroxy dehydrogenase: 120011770.
  Docosanoic acid => 22-Hydroxydocosanoate. Docosanoic acid + NADPH + Oxygen + H+ <=> 22-Hydroxydocosanoate + NADP+ + H2O (R09454, EC 1.14.-.-). Catalysed by fatty acid omega-hydroxylase: 120011975.
  22-Hydroxydocosanoate <=> 22-Oxodocosanoate (R09456, EC 1.1.-.-). Catalysed by fatty acid omega-hydroxy dehydrogenase: 120011770.
  9,10-Epoxystearate => 9,10-Epoxy-18-hydroxystearate. 9,10-Epoxystearate + NADPH + Oxygen + H+ <=> 9,10-Epoxy-18-hydroxystearate + NADP+ + H2O (R09453, EC 1.14.-.-). Catalysed by fatty acid omega-hydroxylase: 120011425.

The pathway described above: Cutin, suberine and wax biosynthesis - Tripterygium wilfordii (thunder duke vine)
KEGG pathway twl00073
Class: Metabolism > Lipid metabolism
